A KEGG organism pathway
Organism: Enterobacter pseudoroggenkampii (Prokaryotes > Bacteria > Enterobacteria > Enterobacter)
Genes are placed on KEGG's reference pathway by orthology. The organism may not use every step.

Reaction sequence 1
1. 5-Phospho-alpha-D-ribose 1-diphosphate + L-Glutamine => 5-Phosphoribosylamine. 5-Phosphoribosylamine + Diphosphate + L-Glutamate <=> L-Glutamine + 5-Phospho-alpha-D-ribose 1-diphosphate + H2O (R01072, EC 2.4.2.14). Catalysed by amidophosphoribosyltransferase: purF (QVH39_16280).
2. 5-Phosphoribosylamine => 5'-Phosphoribosylglycinamide. ATP + 5-Phosphoribosylamine + Glycine <=> ADP + Orthophosphate + 5'-Phosphoribosylglycinamide (R04144, EC 6.3.4.13). Catalysed by phosphoribosylamine---glycine ligase: purD (QVH39_01135).
3. 5'-Phosphoribosylglycinamide => 5'-Phosphoribosyl-N-formylglycinamide. 10-Formyltetrahydrofolate + 5'-Phosphoribosylglycinamide <=> Tetrahydrofolate + 5'-Phosphoribosyl-N-formylglycinamide (R04325, EC 2.1.2.2). Catalysed by phosphoribosylglycinamide formyltransferase 1: purN (QVH39_17065). Alternatively: Formate + ATP + 5'-Phosphoribosylglycinamide <=> ADP + Orthophosphate + 5'-Phosphoribosyl-N-formylglycinamide (R06974, EC 6.3.1.21). Catalysed by phosphoribosylglycinamide formyltransferase 2: purT (QVH39_14285).
4. 5'-Phosphoribosyl-N-formylglycinamide => 2-(Formamido)-N1-(5'-phosphoribosyl)acetamidine. ATP + 5'-Phosphoribosyl-N-formylglycinamide + L-Glutamine + H2O <=> ADP + Orthophosphate + 2-(Formamido)-N1-(5'-phosphoribosyl)acetamidine + L-Glutamate (R04463, EC 6.3.5.3). Catalysed by phosphoribosylformylglycinamidine synthase: purL (QVH39_17430).
5. 2-(Formamido)-N1-(5'-phosphoribosyl)acetamidine => Aminoimidazole ribotide. ATP + 2-(Formamido)-N1-(5'-phosphoribosyl)acetamidine <=> ADP + Orthophosphate + Aminoimidazole ribotide (R04208, EC 6.3.3.1). Catalysed by phosphoribosylformylglycinamidine cyclo-ligase: purM (QVH39_17060).
6. Aminoimidazole ribotide => 5-Carboxyamino-1-(5-phospho-D-ribosyl)imidazole. ATP + Aminoimidazole ribotide + HCO3- <=> ADP + Orthophosphate + 5-Carboxyamino-1-(5-phospho-D-ribosyl)imidazole (R07404, EC 6.3.4.18). Catalysed by 5-(carboxyamino)imidazole ribonucleotide synthase: purK (QVH39_05230).
7. 5-Carboxyamino-1-(5-phospho-D-ribosyl)imidazole <=> 1-(5-Phospho-D-ribosyl)-5-amino-4-imidazolecarboxylate (R07405, EC 5.4.99.18). Catalysed by 5-(carboxyamino)imidazole ribonucleotide mutase: purE (QVH39_05235).
8. 1-(5-Phospho-D-ribosyl)-5-amino-4-imidazolecarboxylate <=> 1-(5'-Phosphoribosyl)-5-amino-4-(N-succinocarboxamide)-imidazole. ATP + 1-(5-Phospho-D-ribosyl)-5-amino-4-imidazolecarboxylate + L-Aspartate <=> ADP + Orthophosphate + 1-(5'-Phosphoribosyl)-5-amino-4-(N-succinocarboxamide)-imidazole (R04591, EC 6.3.2.6). Catalysed by phosphoribosylaminoimidazole-succinocarboxamide synthase: QVH39_16980.
9. 1-(5'-Phosphoribosyl)-5-amino-4-(N-succinocarboxamide)-imidazole <=> 1-(5'-Phosphoribosyl)-5-amino-4-imidazolecarboxamide. 1-(5'-Phosphoribosyl)-5-amino-4-(N-succinocarboxamide)-imidazole <=> Fumarate + 1-(5'-Phosphoribosyl)-5-amino-4-imidazolecarboxamide (R04559, EC 4.3.2.2). Catalysed by adenylosuccinate lyase: purB (QVH39_08935).
10. 1-(5'-Phosphoribosyl)-5-amino-4-imidazolecarboxamide => 1-(5'-Phosphoribosyl)-5-formamido-4-imidazolecarboxamide. 10-Formyltetrahydrofolate + 1-(5'-Phosphoribosyl)-5-amino-4-imidazolecarboxamide <=> Tetrahydrofolate + 1-(5'-Phosphoribosyl)-5-formamido-4-imidazolecarboxamide (R04560, EC 2.1.2.3). Catalysed by phosphoribosylaminoimidazolecarboxamide formyltransferase / IMP cyclohydrolase: purH (QVH39_01140).
11. 1-(5'-Phosphoribosyl)-5-formamido-4-imidazolecarboxamide <=> IMP. IMP + H2O <=> 1-(5'-Phosphoribosyl)-5-formamido-4-imidazolecarboxamide (R01127, EC 3.5.4.10). Catalysed by phosphoribosylaminoimidazolecarboxamide formyltransferase / IMP cyclohydrolase: purH.

Reaction sequence 2
1. IMP => Xanthosine 5'-phosphate. IMP + NAD+ + H2O <=> Xanthosine 5'-phosphate + NADH + H+ (R01130, EC 1.1.1.205). Catalysed by IMP dehydrogenase: guaB (QVH39_17210).
2. Xanthosine 5'-phosphate => GMP. ATP + Xanthosine 5'-phosphate + Ammonia <=> AMP + Diphosphate + GMP (R01230, EC 6.3.5.2). Catalysed by GMP synthase (glutamine-hydrolysing): guaA (QVH39_17205), QVH39_15640. Alternatively: ATP + Xanthosine 5'-phosphate + L-Glutamine + H2O <=> AMP + Diphosphate + GMP + L-Glutamate (R01231, EC 6.3.5.2). Catalysed by GMP synthase (glutamine-hydrolysing): guaA, QVH39_15640.
3. GMP <=> GDP. ATP + GMP <=> ADP + GDP (R00332, EC 2.7.4.8). Catalysed by guanylate kinase: gmk (QVH39_00440).
4. GDP <=> GTP. ATP + GDP <=> ADP + GTP (R00330, EC 2.7.4.6). Catalysed by nucleoside-diphosphate kinase: ndk (QVH39_17280).

Reaction sequence 3
1. IMP => N6-(1,2-Dicarboxyethyl)-AMP. GTP + IMP + L-Aspartate <=> GDP + Orthophosphate + N6-(1,2-Dicarboxyethyl)-AMP (R01135, EC 6.3.4.4). Catalysed by adenylosuccinate synthase: QVH39_02045.
2. N6-(1,2-Dicarboxyethyl)-AMP => AMP. N6-(1,2-Dicarboxyethyl)-AMP <=> Fumarate + AMP (R01083, EC 4.3.2.2). Catalysed by adenylosuccinate lyase: purB.
3. AMP <=> ADP. ATP + AMP <=> 2 ADP (R00127, EC 2.7.4.3). Catalysed by adenylate kinase: adk (QVH39_05120).
4. ADP <=> ATP. ATP + NDP <=> ADP + Nucleoside triphosphate (R00331, EC 2.7.4.6). Catalysed by nucleoside-diphosphate kinase: ndk.

Reaction sequence 4
1. ADP => dADP. dADP + Thioredoxin disulfide + H2O <=> Thioredoxin + ADP (R02017, EC 1.17.4.1). Catalysed by ribonucleoside-diphosphate reductase alpha chain: nrdE (QVH39_18095), nrdA (QVH39_15975); ribonucleoside-diphosphate reductase beta chain: nrdF (QVH39_18100), nrdB (QVH39_15980).
2. dADP <=> dATP. ATP + dADP <=> ADP + dATP (R01137, EC 2.7.4.6). Catalysed by nucleoside-diphosphate kinase: ndk.
3. New starting compound: GDP => dGDP. dGDP + Thioredoxin disulfide + H2O <=> GDP + Thioredoxin (R02019, EC 1.17.4.1). Catalysed by ribonucleoside-diphosphate reductase alpha chain: nrdE, nrdA; ribonucleoside-diphosphate reductase beta chain: nrdF, nrdB.
4. dGDP <=> dGTP. ATP + dGDP <=> ADP + dGTP (R01857, EC 2.7.4.6). Catalysed by nucleoside-diphosphate kinase: ndk.
5. New starting compound: CDP => dCDP. dCDP + Thioredoxin disulfide + H2O <=> Thioredoxin + CDP (R02024, EC 1.17.4.1). Catalysed by ribonucleoside-diphosphate reductase alpha chain: nrdE, nrdA; ribonucleoside-diphosphate reductase beta chain: nrdF, nrdB.
6. dCDP => dCTP. ATP + dCDP <=> ADP + dCTP (R02326, EC 2.7.4.6). Catalysed by nucleoside-diphosphate kinase: ndk.
7. New starting compound: UDP => dUDP. dUDP + Thioredoxin disulfide + H2O <=> Thioredoxin + UDP (R02018, EC 1.17.4.1). Catalysed by ribonucleoside-diphosphate reductase alpha chain: nrdE, nrdA; ribonucleoside-diphosphate reductase beta chain: nrdF, nrdB.
8. dUDP => dUTP. ATP + dUDP <=> ADP + dUTP (R02331, EC 2.7.4.6). Catalysed by nucleoside-diphosphate kinase: ndk.

Reaction sequence 5 (genes listed for only part of it)
1. Xanthine => Urate. Reaction R02103 or R02107. No gene is listed for this step.
2. Urate => 5-Hydroxyisourate. Urate + NADH + H+ + Oxygen <=> 5-Hydroxyisourate + NAD+ + H2O (R09514, EC 1.14.13.113). Catalysed by FAD-dependent urate hydroxylase: hpxO (QVH39_08075).
3. 5-Hydroxyisourate => 5-Hydroxy-2-oxo-4-ureido-2,5-dihydro-1H-imidazole-5-carboxylate. 5-Hydroxyisourate + H2O <=> 5-Hydroxy-2-oxo-4-ureido-2,5-dihydro-1H-imidazole-5-carboxylate (R06601, EC 3.5.2.17). Catalysed by 5-hydroxyisourate hydrolase: uraH (QVH39_00305), uraH (QVH39_08085).
4. 5-Hydroxy-2-oxo-4-ureido-2,5-dihydro-1H-imidazole-5-carboxylate => (S)-Allantoin. 5-Hydroxy-2-oxo-4-ureido-2,5-dihydro-1H-imidazole-5-carboxylate <=> (S)-Allantoin + CO2 (R06604, EC 4.1.1.97). Catalysed by 2-oxo-4-hydroxy-4-carboxy-5-ureidoimidazoline decarboxylase: uraD (QVH39_08080).
5. (S)-Allantoin <=> Allantoate. (S)-Allantoin + H2O <=> Allantoate (R02425, EC 3.5.2.5). Catalysed by allantoinase: puuE (QVH39_08110).
6. Allantoate <=> Urea. Reaction R02422. No gene is listed for this step.

Reaction sequence 6 (genes listed for only part of it)
1. AMP => IMP. Reaction R00181. No gene is listed for this step.
2. IMP => Inosine. IMP + H2O <=> Inosine + Orthophosphate (R01126, EC 3.1.3.5, 3.1.3.-). Catalysed by 5'-nucleotidase: nagD (QVH39_06175); 5'/3'-nucleotidase: surE (QVH39_18500); 5'-nucleotidase / UDP-sugar diphosphatase: ushA (QVH39_05145); GMP/IMP 5'-nucleotidase: yrfG (QVH39_21535).
3. From the substrate of step 1: AMP => Adenosine. AMP + H2O <=> Adenosine + Orthophosphate (R00183, EC 3.1.3.5). Catalysed by 5'-nucleotidase: nagD; 5'/3'-nucleotidase: surE; 5'-nucleotidase / UDP-sugar diphosphatase: ushA.
4. Adenosine => Inosine. Adenosine + H2O <=> Inosine + Ammonia (R01560, EC 3.5.4.4). Catalysed by adenosine deaminase: add (QVH39_09925); purine-nucleoside/S-methyl-5'-thioadenosine phosphorylase / adenosine deaminase: yfiH (QVH39_17615).
5. Inosine <=> Hypoxanthine. Inosine + Orthophosphate <=> Hypoxanthine + alpha-D-Ribose 1-phosphate (R01863, EC 2.4.2.1). Catalysed by purine-nucleoside phosphorylase: xapA (QVH39_16665); purine-nucleoside phosphorylase: deoD (QVH39_03110); purine-nucleoside/S-methyl-5'-thioadenosine phosphorylase / adenosine deaminase: yfiH; purine/pyrimidine-nucleoside phosphorylase: ppnP (QVH39_04635).
6. Hypoxanthine => Xanthine. Reaction R01768 or R01769. No gene is listed for this step.
7. Xanthine => Urate. Reaction R02103 or R02107. No gene is listed for this step.

Reaction sequence 7 (genes listed for only part of it)
1. GMP => Guanosine. GMP + H2O <=> Guanosine + Orthophosphate (R01227, EC 3.1.3.5, 3.1.3.-). Catalysed by 5'-nucleotidase: nagD; 5'/3'-nucleotidase: surE; 5'-nucleotidase / UDP-sugar diphosphatase: ushA; GMP/IMP 5'-nucleotidase: yrfG.
2. Guanosine <=> Guanine. Guanosine + Orthophosphate <=> Guanine + alpha-D-Ribose 1-phosphate (R02147, EC 2.4.2.1). Catalysed by purine-nucleoside phosphorylase: xapA; purine-nucleoside phosphorylase: deoD; purine-nucleoside/S-methyl-5'-thioadenosine phosphorylase / adenosine deaminase: yfiH; purine/pyrimidine-nucleoside phosphorylase: ppnP.
3. Guanine => Xanthine. Guanine + H2O <=> Xanthine + Ammonia (R01676, EC 3.5.4.3). Catalysed by guanine deaminase: guaD (QVH39_08090).
4. Xanthine => Urate. Reaction R02103 or R02107. No gene is listed for this step.

Further reactions
- D-Ribose 5-phosphate => 5-Phospho-alpha-D-ribose 1-diphosphate. ATP + D-Ribose 5-phosphate <=> AMP + 5-Phospho-alpha-D-ribose 1-diphosphate (R01049, EC 2.7.6.1). Catalysed by ribose-phosphate pyrophosphokinase: prs (QVH39_13475).
- 1-(5'-Phosphoribosyl)-5-amino-4-imidazolecarboxamide <=> 5-Amino-4-imidazolecarboxyamide. 1-(5'-Phosphoribosyl)-5-amino-4-imidazolecarboxamide + Diphosphate <=> 5-Amino-4-imidazolecarboxyamide + 5-Phospho-alpha-D-ribose 1-diphosphate (R04378, EC 2.4.2.7). Catalysed by adenine phosphoribosyltransferase: apt (QVH39_05095).
- AMP => Adenine. AMP + H2O <=> Adenine + D-Ribose 5-phosphate (R00182, EC 3.2.2.4). Catalysed by AMP nucleosidase: QVH39_15030; pyrimidine/purine-5'-nucleotide nucleosidase: ppnN (QVH39_18675).
- Hypoxanthine => IMP. IMP + Diphosphate <=> Hypoxanthine + 5-Phospho-alpha-D-ribose 1-diphosphate (R01132, EC 2.4.2.8). Catalysed by hypoxanthine phosphoribosyltransferase: hpt (QVH39_03750).
- Adenine <=> Deoxyadenosine. Deoxyadenosine + Orthophosphate <=> Adenine + 2-Deoxy-D-ribose 1-phosphate (R02557, EC 2.4.2.1). Catalysed by purine-nucleoside phosphorylase: xapA; purine-nucleoside phosphorylase: deoD.
- dAMP <=> dADP. ATP + dAMP <=> ADP + dADP (R01547, EC 2.7.4.3). Catalysed by adenylate kinase: adk.
- dAMP <=> Deoxyadenosine. dAMP + H2O <=> Deoxyadenosine + Orthophosphate (R02088, EC 3.1.3.5, 3.1.3.89). Catalysed by 5'-nucleotidase: nagD; 5'/3'-nucleotidase: surE; 5'-deoxynucleotidase: yfbR (QVH39_16150); 5'-nucleotidase / UDP-sugar diphosphatase: ushA.
- Deoxyadenosine => Deoxyinosine. Deoxyadenosine + H2O <=> Deoxyinosine + Ammonia (R02556, EC 3.5.4.4). Catalysed by adenosine deaminase: add.
- Deoxyinosine <=> Hypoxanthine. Deoxyinosine + Orthophosphate <=> Hypoxanthine + 2-Deoxy-D-ribose 1-phosphate (R02748, EC 2.4.2.1). Catalysed by purine-nucleoside phosphorylase: xapA; purine-nucleoside phosphorylase: deoD.
- AMP <=> Adenine. AMP + Diphosphate <=> Adenine + 5-Phospho-alpha-D-ribose 1-diphosphate (R00190, EC 2.4.2.7). Catalysed by adenine phosphoribosyltransferase: apt.
- Inosine <=> IMP. ATP + Inosine <=> ADP + IMP (R01131, EC 2.7.1.73). Catalysed by inosine kinase: QVH39_05130.
- Adenosine <=> Adenine. Adenosine + Orthophosphate <=> Adenine + alpha-D-Ribose 1-phosphate (R01561, EC 2.4.2.1). Catalysed by purine-nucleoside phosphorylase: xapA; purine-nucleoside phosphorylase: deoD; purine-nucleoside/S-methyl-5'-thioadenosine phosphorylase / adenosine deaminase: yfiH; purine/pyrimidine-nucleoside phosphorylase: ppnP.
- Xanthine => Xanthosine 5'-phosphate. Xanthosine 5'-phosphate + Diphosphate <=> Xanthine + 5-Phospho-alpha-D-ribose 1-diphosphate (R02142, EC 2.4.2.22, 2.4.2.8). Catalysed by hypoxanthine phosphoribosyltransferase: hpt; xanthine phosphoribosyltransferase: gpt (QVH39_04325).
- Xanthosine 5'-phosphate => Xanthosine. Xanthosine 5'-phosphate + H2O <=> Xanthosine + Orthophosphate (R02719, EC 3.1.3.5). Catalysed by 5'-nucleotidase: nagD; 5'/3'-nucleotidase: surE; 5'-nucleotidase / UDP-sugar diphosphatase: ushA.
- Xanthosine <=> Xanthine. Xanthosine + Orthophosphate <=> Xanthine + alpha-D-Ribose 1-phosphate (R02297, EC 2.4.2.1). Catalysed by purine-nucleoside phosphorylase: xapA; purine-nucleoside phosphorylase: deoD; purine/pyrimidine-nucleoside phosphorylase: ppnP.
- Allantoate => (S)-Ureidoglycine. Allantoate + H2O <=> (S)-Ureidoglycine + Ammonia + CO2 (R02423, EC 3.5.3.9). Catalysed by allantoate deiminase: hpxK (QVH39_08165).
- Urea => HCO3- + Ammonia. Urea + 2 H2O <=> HCO3- + 2 Ammonia (R13420, EC 3.5.1.5). Catalysed by urease subunit alpha: ureC (QVH39_19795); urease subunit beta: QVH39_19790; urease subunit gamma: QVH39_19785.
- Oxalureate => Oxamate + Carbamoyl phosphate. Carbamoyl phosphate + Oxamate <=> Orthophosphate + Oxalureate (R02937, EC 2.1.3.5). Catalysed by oxamate carbamoyltransferase: QVH39_08120.
- Carbamoyl phosphate => HCO3- + Ammonia. ATP + Ammonia + HCO3- <=> ADP + Carbamoyl phosphate + H2O (R00150, EC 2.7.2.2). Catalysed by carbamate kinase: QVH39_18015, arcC (QVH39_02525).
- Oxamate => Oxalate + Ammonia. Oxamate + H2O <=> Oxalate + Ammonia (R11617, EC 3.5.1.126). Catalysed by oxamate amidohydrolase: hpxW (QVH39_08130).
- (S)-Ureidoglycine => Glycine + Oxalureate. (S)-Ureidoglycine + Glyoxylate <=> Glycine + Oxalureate (R10908, EC 2.6.1.112). Catalysed by (S)-ureidoglycine---glyoxylate transaminase: QVH39_08160.
- P1,P4-Bis(5'-adenosyl)tetraphosphate => ADP. P1,P4-Bis(5'-adenosyl)tetraphosphate + H2O <=> 2 ADP (R00125, EC 3.6.1.41). Catalysed by bis(5'-nucleosyl)-tetraphosphatase (symmetrical): apaH (QVH39_03360).
- ATP => AMP. ATP + H2O <=> AMP + Diphosphate (R00087, EC 3.6.1.9). Catalysed by nucleoside triphosphate diphosphatase: mazG (QVH39_18610).
- ATP => 3',5'-Cyclic AMP. ATP <=> 3',5'-Cyclic AMP + Diphosphate (R00089, EC 4.6.1.1). Catalysed by adenylate cyclase, class 1: cyaA (QVH39_22305).
- 3',5'-Cyclic AMP => AMP. 3',5'-Cyclic AMP + H2O <=> AMP (R00191, EC 3.1.4.53). Catalysed by 3',5'-cyclic-AMP phosphodiesterase: cpdA (QVH39_19685).
- ATP => dATP. ATP + Formate <=> dATP + CO2 + H2O (R11634, EC 1.1.98.6). Catalysed by ribonucleoside-triphosphate reductase (formate): nrdD (QVH39_02455).
- GMP => IMP. IMP + Ammonia + NADP+ <=> GMP + NADPH + H+ (R01134, EC 1.7.1.7). Catalysed by GMP reductase: QVH39_03625.
- GMP <=> Guanosine. ATP + Guanosine <=> ADP + GMP (R01228, EC 2.7.1.73). Catalysed by inosine kinase: QVH39_05130.
- Guanine => GMP. GMP + Diphosphate <=> Guanine + 5-Phospho-alpha-D-ribose 1-diphosphate (R01229, EC 2.4.2.22, 2.4.2.8). Catalysed by hypoxanthine phosphoribosyltransferase: hpt; xanthine phosphoribosyltransferase: gpt.
- dGTP => dGMP. dGTP + H2O <=> dGMP + Diphosphate (R01855, EC 3.6.1.-). Catalysed by XTP/dITP diphosphohydrolase: QVH39_19305.
- dGMP <=> Deoxyguanosine. dGMP + H2O <=> Deoxyguanosine + Orthophosphate (R01968, EC 3.1.3.5, 3.1.3.89). Catalysed by 5'-nucleotidase: nagD; 5'/3'-nucleotidase: surE; 5'-deoxynucleotidase: yfbR; 5'-nucleotidase / UDP-sugar diphosphatase: ushA.
- dGMP <=> dGDP. ATP + dGMP <=> ADP + dGDP (R02090, EC 2.7.4.8). Catalysed by guanylate kinase: gmk.
- N6-Succino-2-amino-2'-deoxyadenylate => dZMP. N6-Succino-2-amino-2'-deoxyadenylate <=> dZMP + Fumarate (R12851, EC 4.3.2.2). Catalysed by adenylosuccinate lyase: purB.
- dZMP => dZDP. dZMP + ATP <=> dZDP + ADP (R12852, EC 2.7.4.8). Catalysed by guanylate kinase: gmk.
- dZDP => dZTP. dZDP + ATP <=> dZTP + ADP (R12853, EC 2.7.4.6). Catalysed by nucleoside-diphosphate kinase: ndk.
- Deoxyguanosine <=> Guanine. Deoxyguanosine + Orthophosphate <=> Guanine + 2-Deoxy-D-ribose 1-phosphate (R01969, EC 2.4.2.1). Catalysed by purine-nucleoside phosphorylase: xapA; purine-nucleoside phosphorylase: deoD.
- dGTP => Deoxyguanosine. dGTP + H2O <=> Deoxyguanosine + Triphosphate (R01856, EC 3.1.5.1). Catalysed by dGTPase: dgt (QVH39_03940).
- GTP => GMP. GTP + H2O <=> GMP + Diphosphate (R00426, EC 3.6.1.9). Catalysed by nucleoside triphosphate diphosphatase: mazG.
- GTP => Guanosine 3'-diphosphate 5'-triphosphate. ATP + GTP <=> AMP + Guanosine 3'-diphosphate 5'-triphosphate (R00429, EC 2.7.6.5). Catalysed by GTP pyrophosphokinase: relA (QVH39_18615); GTP diphosphokinase / guanosine-3',5'-bis(diphosphate) 3'-diphosphatase: spoT (QVH39_00430).
- Guanosine 3'-diphosphate 5'-triphosphate <=> Guanosine 3',5'-bis(diphosphate). Guanosine 3'-diphosphate 5'-triphosphate + H2O <=> Guanosine 3',5'-bis(diphosphate) + Orthophosphate (R03409, EC 3.6.1.11, 3.6.1.40). Catalysed by exopolyphosphatase / guanosine-5'-triphosphate,3'-diphosphate pyrophosphatase: ppx (QVH39_17075), gppA (QVH39_22425).
- Guanosine 3',5'-bis(diphosphate) <=> GDP. Guanosine 3',5'-bis(diphosphate) + H2O <=> GDP + Diphosphate (R00336, EC 3.1.7.2). Catalysed by GTP diphosphokinase / guanosine-3',5'-bis(diphosphate) 3'-diphosphatase: spoT.
- GTP => 3',5'-Cyclic GMP. GTP <=> 3',5'-Cyclic GMP + Diphosphate (R00434, EC 4.6.1.1). Catalysed by adenylate cyclase, class 1: cyaA.
- GTP => dGTP. GTP + Formate <=> dGTP + CO2 + H2O (R11633, EC 1.1.98.6). Catalysed by ribonucleoside-triphosphate reductase (formate): nrdD.
- ITP => IDP. ITP + H2O <=> IDP + Orthophosphate (R00719, EC 3.6.1.73). Catalysed by inosine/xanthosine triphosphatase: yjjX (QVH39_03165).
- IDP <=> ITP. ATP + IDP <=> ADP + ITP (R00722, EC 2.7.4.6). Catalysed by nucleoside-diphosphate kinase: ndk.
- ITP => IMP. ITP + H2O <=> IMP + Diphosphate (R00720, EC 3.6.1.66). Catalysed by XTP/dITP diphosphohydrolase: QVH39_19305; nucleoside triphosphate diphosphatase: mazG.
- ADP-ribose => D-Ribose 5-phosphate. ADP-ribose + H2O <=> AMP + D-Ribose 5-phosphate (R01054, EC 3.6.1.13, 3.6.1.-). Catalysed by ADP-ribose diphosphatase: nudF (QVH39_19695); ADP compounds hydrolase: nudE (QVH39_21525).
- alpha-D-Ribose 1-phosphate <=> D-Ribose 5-phosphate (R01057, EC 5.4.2.2, 5.4.2.7). Catalysed by phosphoglucomutase: pgm (QVH39_06240); phosphopentomutase: deoB (QVH39_03105).
- XTP => Xanthosine 5'-phosphate. XTP + H2O <=> Xanthosine 5'-phosphate + Diphosphate (R02720, EC 3.6.1.66). Catalysed by XTP/dITP diphosphohydrolase: QVH39_19305.
- dIDP <=> dITP. ATP + dIDP <=> ADP + dITP (R03530, EC 2.7.4.6). Catalysed by nucleoside-diphosphate kinase: ndk.
- dITP => 2'-Deoxyinosine 5'-phosphate. dITP + H2O <=> 2'-Deoxyinosine 5'-phosphate + Diphosphate (R03531, EC 3.6.1.66). Catalysed by XTP/dITP diphosphohydrolase: QVH39_19305.
- 2',3'-Cyclic AMP => 3'-AMP. 2',3'-Cyclic AMP + H2O <=> 3'-AMP (R03537, EC 3.1.4.16). Catalysed by 2',3'-cyclic-nucleotide 2'-phosphodiesterase / 3'-nucleotidase: QVH39_02255.
- 3'-AMP => Adenosine. 3'-AMP + H2O <=> Adenosine + Orthophosphate (R01562, EC 3.1.3.6). Catalysed by 2',3'-cyclic-nucleotide 2'-phosphodiesterase / 3'-nucleotidase: QVH39_02255; 5'/3'-nucleotidase: surE.
- 2',3'-Cyclic GMP => Guanosine 3'-phosphate. 2',3'-Cyclic GMP + H2O <=> Guanosine 3'-phosphate (R05135, EC 3.1.4.16). Catalysed by 2',3'-cyclic-nucleotide 2'-phosphodiesterase / 3'-nucleotidase: QVH39_02255.
- Guanosine 3'-phosphate => Guanosine. Guanosine 3'-phosphate + H2O <=> Guanosine + Orthophosphate (R02148, EC 3.1.3.6). Catalysed by 2',3'-cyclic-nucleotide 2'-phosphodiesterase / 3'-nucleotidase: QVH39_02255; 5'/3'-nucleotidase: surE.
- Sulfate => Adenylyl sulfate. ATP + Sulfate <=> Diphosphate + Adenylyl sulfate (R00529, EC 2.7.7.4). Catalysed by sulfate adenylyltransferase subunit 1: cysN (QVH39_18535); sulfate adenylyltransferase subunit 2: cysD (QVH39_18540).
- Adenylyl sulfate => 3'-Phosphoadenylyl sulfate. ATP + Adenylyl sulfate <=> ADP + 3'-Phosphoadenylyl sulfate (R00509, EC 2.7.1.25). Catalysed by adenylylsulfate kinase: cysC (QVH39_18530).

This pathway is Purine metabolism - Enterobacter pseudoroggenkampii.
KEGG pathway epu00230
Class: Metabolism > Nucleotide metabolism

Modules complete in this genome
- De novo purine biosynthesis, PRPP + glutamine => IMP (M00048)
- Adenine ribonucleotide biosynthesis, IMP => ADP,ATP (M00049)
- Guanine ribonucleotide biosynthesis, IMP => GDP,GTP (M00050)
- Deoxyribonucleotide biosynthesis, ADP/GDP/CDP/UDP => dATP/dGTP/dCTP/dUTP (M00053)
- PRPP biosynthesis, ribose-5P => PRPP (M00005)
